A KEGG organism pathway
Organism: Roseomonas gilardii (Prokaryotes > Bacteria > Alphaproteobacteria > Roseomonas)
Projected from a reference pathway through KEGG orthologs, so not all of it need apply to this organism.

[Reactions]
- di-trans,poly-cis-Undecaprenyl diphosphate => di-trans,poly-cis-Undecaprenyl phosphate. di-trans,poly-cis-Undecaprenyl diphosphate + H2O <=> di-trans,poly-cis-Undecaprenyl phosphate + Orthophosphate (R05627, EC 3.6.1.27). Catalysed by undecaprenyl-diphosphatase: RGI145_01500, RGI145_19695.

This pathway is Teichoic acid biosynthesis - Roseomonas gilardii.
KEGG pathway rgi00552
Class: Metabolism > Glycan biosynthesis and metabolism
